Organism: Listeria innocua Clip11262, genome GCF_000195795.1 (Bacilli); 5 of 11 orthologous groups of one pathway present.

- ThiD, Hydroxymethylpyrimidine/phosphomethylpyrimidine kinase (COG0351; EC 2.7.1.49;EC 2.7.4.7): LIN_RS01805 (WP_010990346.1, 267 aa), LIN_RS03435 (WP_003760896.1, 271 aa)
  4-amino-5-hydroxymethyl-2-methylpyrimidine + ATP = 4-amino-2-methyl-5-(phosphooxymethyl)pyrimidine + ADP + H(+); 4-amino-2-methyl-5-(phosphooxymethyl)pyrimidine + ATP = 4-amino-2-methyl-5-(diphosphooxymethyl)pyrimidine + ADP
- ThiE, Thiamine monophosphate synthase (COG0352; EC 2.5.1.3): LIN_RS01810 (WP_010990347.1, 214 aa)
  (1) 2-[(2R,5Z)-2-carboxy-4-methylthiazol-5(2H)-ylidene]ethyl phosphate + 4-amino-2-methyl-5-(diphosphooxymethyl)pyrimidine + 2 H(+) = thiamine phosphate + CO2 + diphosphate. (2) 2-(2-carboxy-4-methylthiazol-5-yl)ethyl phosphate + 4-amino-2-methyl-5-(diphosphooxymethyl)pyrimidine + 2 H(+) = thiamine phosphate + CO2 + diphosphate. (3) 4-methyl-5-(2-phosphooxyethyl)-thiazole + 4-amino-2-methyl-5-(diphosphooxymethyl)pyrimidine + H(+) = thiamine phosphate + diphosphate
- ThiI, Adenylyl- and sulfurtransferase ThiI (COG0301; EC 2.8.1.4): LIN_RS08315 (WP_010991623.1, 403 aa)
  [ThiI sulfur-carrier protein]-S-sulfanyl-L-cysteine + a uridine in tRNA + 2 reduced [2Fe-2S]-[ferredoxin] + ATP + H(+) = [ThiI sulfur-carrier protein]-L-cysteine + a 4-thiouridine in tRNA + 2 oxidized [2Fe-2S]-[ferredoxin] + AMP + diphosphate
- ThiM, Hydroxyethylthiazole kinase (COG2145; EC 2.7.1.50): LIN_RS01800 (WP_010990345.1, 269 aa)
  5-(2-hydroxyethyl)-4-methylthiazole + ATP = 4-methyl-5-(2-phosphooxyethyl)-thiazole + ADP + H(+)
- ThiN, Thiamine pyrophosphokinase (COG1564; EC 2.7.6.2): LIN_RS09950 (WP_003762927.1, 214 aa)
  thiamine + ATP = thiamine diphosphate + AMP + H(+)
Not found in this genome: ThiC (COG0422), ThiS (COG2104), ThiG (COG2022), ThiH (COG1060), ThiL (COG0611), ThiR (COG1992)

Pathway or system: Thiamine biosynthesis.
